alpha-Linolenic acid metabolism - Hylobates moloch (silvery gibbon)
KEGG pathway hmh00592
Organism: Hylobates moloch (silvery gibbon) (Eukaryotes > Animals > Mammals > Primates)
Projected from a reference pathway through KEGG orthologs, so not all of it need apply to this organism.
Class: Metabolism > Lipid metabolism

## Reactions
OPC8-CoA => trans-2-Enoyl-OPC8-CoA. OPC8-CoA + FAD <=> trans-2-Enoyl-OPC8-CoA + FADH2 (R07888, EC 1.3.3.6). Catalysed by acyl-CoA oxidase: ACOX3 (116456701), ACOX1 (116483725).
3-Oxo-OPC8-CoA => OPC6-CoA. OPC6-CoA + Acetyl-CoA <=> CoA + 3-Oxo-OPC8-CoA (R07891, EC 2.3.1.16). Catalysed by acetyl-CoA acyltransferase 1: ACAA1 (116473666).
OPC6-CoA => trans-2-Enoyl-OPC6-CoA. OPC6-CoA + FAD <=> trans-2-Enoyl-OPC6-CoA + FADH2 (R07892, EC 1.3.3.6). Catalysed by acyl-CoA oxidase: ACOX3, ACOX1.
3-Oxo-OPC6-CoA => OPC4-CoA. OPC4-CoA + Acetyl-CoA <=> CoA + 3-Oxo-OPC6-CoA (R07895, EC 2.3.1.16). Catalysed by acetyl-CoA acyltransferase 1: ACAA1.
OPC4-CoA => trans-2-Enoyl-OPC4-CoA. OPC4-CoA + FAD <=> trans-2-Enoyl-OPC4-CoA + FADH2 (R07896, EC 1.3.3.6). Catalysed by acyl-CoA oxidase: ACOX3, ACOX1.
3-Oxo-OPC4-CoA => (+)-7-Isojasmonic acid CoA. (+)-7-Isojasmonic acid CoA + Acetyl-CoA <=> CoA + 3-Oxo-OPC4-CoA (R07899, EC 2.3.1.16). Catalysed by acetyl-CoA acyltransferase 1: ACAA1.
(9Z,12Z,15Z)-Octadecatrienoic acid => Stearidonic acid. (9Z,12Z,15Z)-Octadecatrienoic acid + Reduced acceptor + Oxygen <=> Stearidonic acid + Acceptor + 2 H2O (R07861, EC 1.14.19.-). Catalysed by acyl-CoA 6-desaturase (Delta-6 desaturase): FADS2 (116468868).
Phosphatidylcholine => (9Z,12Z,15Z)-Octadecatrienoic acid. Phosphatidylcholine + H2O <=> 1-Acyl-sn-glycero-3-phosphocholine + (9Z,12Z,15Z)-Octadecatrienoic acid (R07859, EC 3.1.1.4). Catalysed by secretory phospholipase A2: PLA2G3 (116459014), 116459267, PLA2G12A (116462689), 116463683, 116463687, PLA2G1B (116479390), PLA2G2F (116812648), PLA2G2A (116813022), PLA2G5 (116813023), PLA2G2E (116813919), PLA2G2D (116813921), PLA2G2C (116813922); phospholipase B1, membrane-associated: PLB1 (116480510); cytosolic phospholipase A2: PLA2G4A (116457704), PLA2G4C (116478269), PLA2G4E (116481592), PLA2G4B (116482123), PLA2G4D (116482184), PLA2G4F (116482519); calcium-independent phospholipase A2: PLA2G6 (116459375); HRAS-like suppressor 3: PLAAT2 (116467885), PLAAT3 (116468919).
Phosphatidylcholine => (9Z,12Z,15Z)-Octadecatrienoic acid. Phosphatidylcholine + H2O <=> 2-Acyl-sn-glycero-3-phosphocholine + (9Z,12Z,15Z)-Octadecatrienoic acid (R07860, EC 3.1.1.32). Catalysed by HRAS-like suppressor 3: PLAAT2, PLAAT3.
